Pathway: Glycosaminoglycan biosynthesis - keratan sulfate - Eulemur rufifrons (Bennett's brown lemur)
KEGG pathway eruf00533
Organism: Eulemur rufifrons (Bennett's brown lemur) (Eukaryotes > Animals > Mammals > Primates)
Genes are placed on KEGG's reference pathway by orthology. The organism may not use every step.
Only part of this genome's gene assignments is listed here.
Class: Metabolism > Glycan biosynthesis and metabolism

Keratan sulfate (KS) is a glycosaminoglycan with the basic disaccharide unit of N-acetyllactosamine, Gal(b1-4)GlcNAc(b1-3), with sulfate esters at C-6 of GlcNAc and Gal residues. There are two types of KS distinguished by the protein linkage: type I for N-linked via the N-glycan core structure and type II for O-linked via the O-glycan core 2 structure.

## Genes
FUT8 (138380686): glycoprotein 6-alpha-L-fucosyltransferase [K00717; EC 2.4.1.68]
B3GNT2 (138400155): N-acetyllactosaminide beta-1,3-N-acetylglucosaminyltransferase [K00741; EC 2.4.1.149]
ST3GAL1 (138381276): beta-galactoside alpha-2,3-sialyltransferase (sialyltransferase 4A) [K00780; EC 2.4.3.2, 2.4.3.4]
ST3GAL3 (138390598): N-acetyllactosaminide alpha-2,3-sialyltransferase (sialyltransferase 6) [K00781; EC 2.4.3.6]
CHST1 (138384365): keratan sulfate 6-sulfotransferase 1 [K01022; EC 2.8.2.21]
ST3GAL2 (138402083): beta-galactoside alpha-2,3-sialyltransferase (sialyltransferase 4B) [K03368; EC 2.4.3.2, 2.4.3.4]
CHST2 (138386618): carbohydrate 6-sulfotransferase 2 [K04745; EC 2.8.2.-]
CHST4 (138373902): carbohydrate 6-sulfotransferase 4 [K04746; EC 2.8.2.-]
B4GALT1 (138388389): beta-1,4-galactosyltransferase 1 [K07966; EC 2.4.1.22, 2.4.1.90, 2.4.1.38, 2.4.1.-]
B4GALT2 (138389470): beta-1,4-galactosyltransferase 2 [K07967; EC 2.4.1.22, 2.4.1.90, 2.4.1.38, 2.4.1.-]
B4GALT3 (138390750): beta-1,4-galactosyltransferase 3 [K07968; EC 2.4.1.90, 2.4.1.38, 2.4.1.-]
B4GALT4 (138386315): beta-1,4-galactosyltransferase 4 [K07969; EC 2.4.1.90, 2.4.1.275, 2.4.1.-]
B3GNT7 (138381741): beta-1,3-N-acetylglucosaminyltransferase 7 [K09664; EC 2.4.1.-]
